Molybdopterin biosynthesis in Shigella boydii CDC 3083-94

Class: Cofactor biosynthesis. Proteins placed by automatic annotation (unreviewed entries).

Member: molybdopterin synthase (EC 2.8.1.12). Genes: moaE (SbBS512_E2567, B2TVE5)
  2 [molybdopterin-synthase sulfur-carrier protein]-C-terminal-Gly-aminoethanethioate + cyclic pyranopterin phosphate + H2O = molybdopterin + 2 [molybdopterin-synthase sulfur-carrier protein]-C-terminal Gly-Gly + 2 H(+) [RHEA:26333]
Member: molybdopterin adenylyltransferase (EC 2.7.7.75). Genes: mog (SbBS512_E0009, B2U224)
  molybdopterin + ATP + H(+) = adenylyl-molybdopterin + diphosphate [RHEA:31331]
Member: molybdopterin molybdotransferase (EC 2.10.1.1). Genes: moeA (SbBS512_E2521, B2TVA1)
  adenylyl-molybdopterin + molybdate = Mo-molybdopterin + AMP + H(+) [RHEA:35047]
Other members. Genes: moaD (SbBS512_E2568, B2TVE6), moaB (SbBS512_E2570, B2TVE8)
